Organism: Sagittula marina. Proteins placed by automatic annotation (unreviewed entries).

Member: glycine hydroxymethyltransferase (EC 2.1.2.1); D-alanine 2-hydroxymethyltransferase (EC 2.1.2.7). Genes: glyA (GGQ68_001223, A0A7W6DLC1)
  (6R)-5,10-methylene-5,6,7,8-tetrahydrofolate + glycine + H2O = (6S)-5,6,7,8-tetrahydrofolate + L-serine [RHEA:15481]
  (6R)-5,10-methylene-5,6,7,8-tetrahydrofolate + D-alanine + H2O = 2-methylserine + (6S)-5,6,7,8-tetrahydrofolate [RHEA:10064]
Member: methylenetetrahydrofolate reductase (NADH) (EC 1.5.1.54); methylenetetrahydrofolate reductase [NAD(P)H] (EC 1.5.1.20). Genes: GGQ68_002072 (A0A7W6DV13)
  (6S)-5-methyl-5,6,7,8-tetrahydrofolate + NAD(+) = (6R)-5,10-methylene-5,6,7,8-tetrahydrofolate + NADH + H(+) [RHEA:19821]
Member: formate--tetrahydrofolate ligase (EC 6.3.4.3). Genes: fhs (GGQ68_001229, A0A7W6DRU5)
  (6S)-5,6,7,8-tetrahydrofolate + formate + ATP = (6R)-10-formyltetrahydrofolate + ADP + phosphate [RHEA:20221]
Member: methylenetetrahydrofolate dehydrogenase (NADP(+)) (EC 1.5.1.5); methenyltetrahydrofolate cyclohydrolase (EC 3.5.4.9). Genes: folD (GGQ68_001227, A0A7W6DNQ9)
  (6R)-5,10-methylene-5,6,7,8-tetrahydrofolate + NADP(+) = (6R)-5,10-methenyltetrahydrofolate + NADPH [RHEA:22812]
  (6R)-5,10-methenyltetrahydrofolate + H2O = (6R)-10-formyltetrahydrofolate + H(+) [RHEA:23700]

Pathway: tetrahydrofolate interconversion (one-carbon metabolism) in Sagittula marina.
